# AT2G21110
Organism: Arabidopsis thaliana

Receptors in cell-cell communication lists:
AT2G21120: listed by PlantPhoneDB; from STRING